A KEGG organism pathway
Organism: Psychrobacter arcticus (Prokaryotes > Bacteria > other Gammaproteobacteria > Psychrobacter)
Derived from the reference map by orthology, which does not show that the pathway is active here.

[Reactions]
* 2-(1,2-Epoxy-1,2-dihydrophenyl)acetyl-CoA <=> 2-Oxepin-2(3H)-ylideneacetyl-CoA (R09837, EC 5.3.3.18). Catalysed by 2-(1,2-epoxy-1,2-dihydrophenyl)acetyl-CoA isomerase: Psyc_0753.
* 3-Oxo-5,6-dehydrosuberyl-CoA => 5-Carboxy-2-pentenoyl-CoA. 3-Oxo-5,6-dehydrosuberyl-CoA + CoA <=> 5-Carboxy-2-pentenoyl-CoA + Acetyl-CoA (R09839, EC 2.3.1.223). Catalysed by 2-(1,2-epoxy-1,2-dihydrophenyl)acetyl-CoA isomerase: Psyc_0753.
* 5-Carboxy-2-pentenoyl-CoA => (3S)-3-Hydroxyadipyl-CoA. 5-Carboxy-2-pentenoyl-CoA + H2O <=> (3S)-3-Hydroxyadipyl-CoA (R06942, EC 4.2.1.17). Catalysed by enoyl-CoA hydratase: Psyc_1171.
* (3S)-3-Hydroxyadipyl-CoA => 3-Oxoadipyl-CoA. (3S)-3-Hydroxyadipyl-CoA + NAD+ <=> 3-Oxoadipyl-CoA + NADH + H+ (R06941, EC 1.1.1.157). Catalysed by 3-hydroxybutyryl-CoA dehydrogenase: paaH (Psyc_1170).
* Phenylpyruvate <=> L-Phenylalanine. L-Phenylalanine + 2-Oxoglutarate <=> Phenylpyruvate + L-Glutamate (R00694, EC 2.6.1.57, 2.6.1.9). Catalysed by histidinol-phosphate aminotransferase: hisC (Psyc_1185), Psyc_1901; aromatic-amino-acid transaminase: tyrB (Psyc_1403).
* D-Phenylalanine => Phenylpyruvate. D-Phenylalanine + H2O + Quinone <=> Phenylpyruvate + Ammonia + Hydroquinone (R01374, EC 1.4.5.1). Catalysed by D-amino-acid dehydrogenase: dadA (Psyc_0158).
* Phenethylamine <=> Phenylacetaldehyde. Phenethylamine + Oxygen + H2O <=> Phenylacetaldehyde + Ammonia + Hydrogen peroxide (R02613, EC 1.4.3.4). Catalysed by monoamine oxidase: Psyc_1152.

The pathway described above: Phenylalanine metabolism - Psychrobacter arcticus
KEGG pathway par00360
Class: Metabolism > Amino acid metabolism
